Organism: Triticum aestivum
Source: PlantRegMap

Genes with the motif in their promoter (858):
EPlTAEG00000000569, EPlTAEG00000000773, EPlTAEG00000000790, EPlTAEG00000000951, EPlTAEG00000001395, EPlTAEG00000001641, EPlTAEG00000001785, EPlTAEG00000001924, EPlTAEG00000002206, EPlTAEG00000002564, EPlTAEG00000002729, EPlTAEG00000002861, EPlTAEG00000002947, EPlTAEG00000003026, EPlTAEG00000003144, EPlTAEG00000003212, EPlTAEG00000003347, EPlTAEG00000003426, EPlTAEG00000003469, EPlTAEG00000003867, EPlTAEG00000003907, EPlTAEG00000003981, EPlTAEG00000004021, EPlTAEG00000004316, EPlTAEG00000004516,
EPlTAEG00000004748, EPlTAEG00000004884, EPlTAEG00000005149, EPlTAEG00000005445, EPlTAEG00000005609, EPlTAEG00000005864, EPlTAEG00000005886, EPlTAEG00000005928, EPlTAEG00000006079, EPlTAEG00000006352, EPlTAEG00000006525, EPlTAEG00000006553, EPlTAEG00000006764, EPlTAEG00000007070, EPlTAEG00000007170, EPlTAEG00000007322, EPlTAEG00000007348, EPlTAEG00000007383, EPlTAEG00000007500, EPlTAEG00000007568, EPlTAEG00000007599, EPlTAEG00000007774, EPlTAEG00000007842, EPlTAEG00000007987, EPlTAEG00000008394,
EPlTAEG00000008522, EPlTAEG00000008675, EPlTAEG00000008785, EPlTAEG00000008813, EPlTAEG00000008951, EPlTAEG00000009492, EPlTAEG00000010001, EPlTAEG00000010153, EPlTAEG00000010164, TRAES3BF000600010CFD_NCG, TRAES3BF001100020CFD_g, TRAES3BF001200030CFD_g, TRAES3BF001900010CFD_g, TRAES3BF003200040CFD_g, TRAES3BF003200090CFD_g, TRAES3BF019000090CFD_g, TRAES3BF019300110CFD_g, TRAES3BF019300120CFD_g, TRAES3BF020100140CFD_g, TRAES3BF021600040CFD_g, TRAES3BF021800030CFD_g, TRAES3BF021800080CFD_g, TRAES3BF027500010CFD_g, TRAES3BF030400030CFD_g, TRAES3BF030400040CFD_g,
TRAES3BF031600030CFD_g, TRAES3BF033600040CFD_g, TRAES3BF033900120CFD_g, TRAES3BF038800050CFD_g, TRAES3BF040700030CFD_g, TRAES3BF041800060CFD_g, TRAES3BF041900010CFD_g, TRAES3BF042000010CFD_g, TRAES3BF042100090CFD_g, TRAES3BF044200080CFD_g, TRAES3BF044200140CFD_g, TRAES3BF045700040CFD_g, TRAES3BF048200120CFD_g, TRAES3BF049800170CFD_g, TRAES3BF051200100CFD_g, TRAES3BF051600030CFD_g, TRAES3BF052000050CFD_g, TRAES3BF052400050CFD_g, TRAES3BF056400010CFD_g, TRAES3BF056800040CFD_g, TRAES3BF060500240CFD_g, TRAES3BF060600180CFD_g, TRAES3BF060800040CFD_g, TRAES3BF061100020CFD_g, TRAES3BF067800330CFD_g,
TRAES3BF069600120CFD_g, TRAES3BF072300110CFD_g, TRAES3BF072400020CFD_g, TRAES3BF073600070CFD_g, TRAES3BF074300100CFD_g, TRAES3BF075600010CFD_g, TRAES3BF077100010CFD_g, TRAES3BF078000060CFD_g, TRAES3BF079000010CFD_g, TRAES3BF080100070CFD_g, TRAES3BF082500090CFD_g, TRAES3BF083000200CFD_g, TRAES3BF087200030CFD_g, TRAES3BF087300010CFD_RG, TRAES3BF090100040CFD_g, TRAES3BF090800010CFD_TG, TRAES3BF091400200CFD_g, TRAES3BF091400330CFD_g, TRAES3BF092000110CFD_g, TRAES3BF092100090CFD_g, TRAES3BF093200190CFD_g, TRAES3BF099900140CFD_g, TRAES3BF100000030CFD_g, TRAES3BF104700020CFD_g, TRAES3BF105400020CFD_g,
TRAES3BF110600010CFD_g, TRAES3BF111300020CFD_g, TRAES3BF111600270CFD_g, TRAES3BF113600020CFD_g, TRAES3BF115100010CFD_g, TRAES3BF115600010CFD_TG, TRAES3BF117200010CFD_TG, TRAES3BF117900040CFD_g, TRAES3BF118700040CFD_g, TRAES3BF160000020CFD_g, TRAES3BF168400300CFD_g, TRAES3BF178200010CFD_TG, TRAES3BF182600010CFD_g, TRAES3BF182800020CFD_g, TRAES3BF265800080CFD_g, TRAES3BF267300010CFD_g, TRAES3BF270500150CFD_g, TRAES3BF271300030CFD_g, Traes_1AL_21DB74647, Traes_1AL_251C12A4D, Traes_1AL_2D99C6927, Traes_1AL_2E9C3A36B, Traes_1AL_43C7643F7, Traes_1AL_45CCDA8B1, Traes_1AL_4917BA235,
Traes_1AL_49393CDA7, Traes_1AL_49DF85420, Traes_1AL_4D668D012, Traes_1AL_5830C381D, Traes_1AL_5D79FD480, Traes_1AL_60B9E2627, Traes_1AL_78C449772, Traes_1AL_8EF2B803D, Traes_1AL_9496844B4, Traes_1AL_9F4E20C52, Traes_1AL_A37AB3144, Traes_1AL_B649BCDF6, Traes_1AL_C4F9F792D, Traes_1AL_D6D6DDE5E, Traes_1AL_E15B0716A, Traes_1AL_F12B5A66D, Traes_1AL_F3452F0E7, Traes_1AS_1AFD2BE50, Traes_1AS_43C7643F7, Traes_1AS_43FB6A3CF, Traes_1AS_5BB65F2F6, Traes_1AS_60738505C, Traes_1AS_7EB01951F, Traes_1AS_96C0C4EB7, Traes_1AS_B17B79599,
Traes_1AS_C7E294E15, Traes_1AS_E961B6124, Traes_1AS_EB984B8A2, Traes_1BL_1FE978865, Traes_1BL_2855AB657, Traes_1BL_43DF23036, Traes_1BL_5F5FD0364, Traes_1BL_8235399A8, Traes_1BL_849AC4395, Traes_1BL_9CF19B986, Traes_1BL_A0A187E85, Traes_1BL_C406A3802, Traes_1BL_CADC54213, Traes_1BL_D47F37D7A, Traes_1BL_D9FB934D3, Traes_1BL_DA6486931, Traes_1BL_DCCBC427D, Traes_1BL_DCF57144B, Traes_1BL_EA9929CAF, Traes_1BS_27C0A23DB, Traes_1BS_2C98E723E, Traes_1BS_32E191808, Traes_1BS_606585480, Traes_1BS_63C28BEB9, Traes_1BS_64E9CC6E0,
Traes_1BS_8BD3F7097, Traes_1BS_8BE40563C, Traes_1BS_8F922CA93, Traes_1BS_919C399B2, Traes_1BS_A9E18039A, Traes_1BS_BEDC2B7C6, Traes_1BS_EB2042028, Traes_1BS_FA5B5E526, Traes_1DL_01365E860, Traes_1DL_02EB27C2F, Traes_1DL_0E4BA3B9A, Traes_1DL_1067C419B, Traes_1DL_29F70492C, Traes_1DL_2E7653E0D, Traes_1DL_363A8321E, Traes_1DL_3FC530016, Traes_1DL_40B0B476C, Traes_1DL_4C7DD8BC9, Traes_1DL_612948031, Traes_1DL_83461ED5D, Traes_1DL_A77D41F00, Traes_1DL_AEAD05C5F, Traes_1DL_C34ACB529, Traes_1DL_C5B2202DE, Traes_1DL_D5F3DA85C,
Traes_1DL_D9F44722A, Traes_1DL_E23AC4445, Traes_1DL_ED54F5B27, Traes_1DL_F4E0E796B, Traes_1DL_FB6579D2E, Traes_1DS_0356D3EA3, Traes_1DS_0595474EB, Traes_1DS_07BDA3BF7, Traes_1DS_3C19E6131, Traes_1DS_43C7643F7, Traes_1DS_4A07D6090, Traes_1DS_65C1FDCD8, Traes_1DS_67E26A4F0, Traes_1DS_7868656E4, Traes_1DS_7B4142520, Traes_1DS_8D64B08C4, Traes_1DS_9BDDA8B07, Traes_1DS_BB8508CC6, Traes_1DS_BBF64CE87, Traes_1DS_BD097C5E1, Traes_1DS_C6216020B, Traes_2AL_0189B6EE1, Traes_2AL_0A0101B75, Traes_2AL_0A7C96966, Traes_2AL_0F3B1D0EC,
Traes_2AL_0F528743E, Traes_2AL_0FCFF1120, Traes_2AL_2B8FB8358, Traes_2AL_384C61D8C, Traes_2AL_4010A2FC2, Traes_2AL_43C7643F7, Traes_2AL_4BDC0C1F9, Traes_2AL_52FFAC556, Traes_2AL_55545E2AD, Traes_2AL_606B35A92, Traes_2AL_6A9A5F1CE, Traes_2AL_6FC5F1FD0, Traes_2AL_7249C6F7C, Traes_2AL_757DEB1CB, Traes_2AL_846F3B83D, Traes_2AL_8F6A456B3, Traes_2AL_924E3FFA0, Traes_2AL_A377FF6FE, Traes_2AL_B25331E87, Traes_2AL_C8AB6D2D9, Traes_2AL_CC87A36B9, Traes_2AL_CDA1C09AB, Traes_2AL_E2F86AE6F, Traes_2AL_E458CB56A, Traes_2AL_E7D1C8AA5,
Traes_2AL_EA83C48EF, Traes_2AL_EF33FBBBA, Traes_2AL_F17D92A33, Traes_2AS_006AE7D98, Traes_2AS_0A7765B12, Traes_2AS_0CDD57B69, Traes_2AS_110185171, Traes_2AS_12C456936, Traes_2AS_15BBAD068, Traes_2AS_15D7300B6, Traes_2AS_2028486B1, Traes_2AS_20F68A948, Traes_2AS_23EBD417F, Traes_2AS_28EEA5BBC, Traes_2AS_35F27A9E7, Traes_2AS_95724269A, Traes_2AS_9A3AC21B6, Traes_2AS_9BEAB8914, Traes_2AS_B5A6B1C99, Traes_2AS_BEC52D89E, Traes_2AS_C307D8452, Traes_2AS_DEAD16024, Traes_2BL_19B7A704F, Traes_2BL_206EB7FE8, Traes_2BL_232B84604,
Traes_2BL_25BC0239B, Traes_2BL_2618ECC40, Traes_2BL_33F40653B, Traes_2BL_36B344F6B, Traes_2BL_38067DD06, Traes_2BL_433C2D66C, Traes_2BL_43C7643F7, Traes_2BL_4704A50AE, Traes_2BL_699DB5420, Traes_2BL_70963418B, Traes_2BL_78B69AD87, Traes_2BL_7A73E13F9, Traes_2BL_7E3CACCB6, Traes_2BL_8495512BD1, Traes_2BL_86D6A2B63, Traes_2BL_89BD90411, Traes_2BL_90B7C23BB, Traes_2BL_96EB1E72B, Traes_2BL_98C2C7FD3, Traes_2BL_98C2C7FD31, Traes_2BL_A2533B69C, Traes_2BL_A723D3322, Traes_2BL_A94143EB8, Traes_2BL_A94143EB81, Traes_2BL_AAFBD93A4,
Traes_2BL_B2B719C14, Traes_2BL_B4598D576, Traes_2BL_B6BED046F, Traes_2BL_C9409B595, Traes_2BL_CF4A6D5B7, Traes_2BL_D3FAA4D64, Traes_2BL_D4DF509A3, Traes_2BL_D718E27A9, Traes_2BL_DE4FAAC5E, Traes_2BL_EE6EFFBA7, Traes_2BL_F042727C0, Traes_2BL_F97941189, Traes_2BL_FB766A312, Traes_2BL_FF4BA922E, Traes_2BS_132B5028B, Traes_2BS_43C7643F7, Traes_2BS_47E83AC56, Traes_2BS_486296DE7, Traes_2BS_5BB01BD1F, Traes_2BS_5D8A12252, Traes_2BS_7E82A5E2A, Traes_2BS_8C45FF74E, Traes_2BS_976464577, Traes_2BS_9E10D26DB, Traes_2BS_9F9F7AC78,
Traes_2BS_9F9F7AC781, Traes_2BS_A715165B0, Traes_2BS_A7B1F0D7D, Traes_2BS_AF114B18C, Traes_2BS_C116E5668, Traes_2BS_C94BD2E9F, Traes_2BS_E15132885, Traes_2BS_FEF44A7A2, Traes_2DL_000136878, Traes_2DL_1B242A393, Traes_2DL_256EA81C0, Traes_2DL_286B0ED0A, Traes_2DL_29A9E6E2D, Traes_2DL_29EC150F2, Traes_2DL_2C1BC1E82, Traes_2DL_30E858238, Traes_2DL_4BB0ADC221, Traes_2DL_4F7AA077F, Traes_2DL_6415B2691, Traes_2DL_8396D6E5A, Traes_2DL_8787DCFD7, Traes_2DL_917B6C65C, Traes_2DL_A2058389C, Traes_2DL_A80613857, Traes_2DL_AB17BE8CD,
Traes_2DL_C2095F1C1, Traes_2DL_CDABD0076, Traes_2DL_D2AE8231C, Traes_2DL_E1640BFDC, Traes_2DL_E2E912AFF, Traes_2DL_E616642B6, Traes_2DL_FE7C9635F, Traes_2DL_FF90603F4, Traes_2DS_061EB68A1, Traes_2DS_19C995316, Traes_2DS_1CCC6EE72, Traes_2DS_2B791849B, Traes_2DS_39C68EED9, Traes_2DS_43C7643F7, Traes_2DS_46AF4C8FE, Traes_2DS_5274959DA, Traes_2DS_708D33A0C, Traes_2DS_889AD168A, Traes_2DS_914822564, Traes_2DS_92C72B121, Traes_2DS_9724043D2, Traes_2DS_C2CFC5948, Traes_2DS_C35431082, Traes_2DS_D1BD339B9, Traes_2DS_D59FBC885,
Traes_2DS_F37207649, Traes_2DS_F8222E044, Traes_2DS_FAA5BB46F, Traes_2DS_FB2531322, Traes_3AL_1BD3624BD, Traes_3AL_3A0C062BD, Traes_3AL_3B13012AD, Traes_3AL_3E120EB98, Traes_3AL_43C7643F7, Traes_3AL_53847DD30, Traes_3AL_53C301C10, Traes_3AL_5AE61D9A8, Traes_3AL_66EAB4B4F, Traes_3AL_6DAA7AC02, Traes_3AL_763988812, Traes_3AL_978349981, Traes_3AL_A5EE04388, Traes_3AL_D6BFA54C3, Traes_3AL_E5E056060, Traes_3AS_0BD59AEAC, Traes_3AS_30C0DAE8F, Traes_3AS_3B3EA5F54, Traes_3AS_43C7643F7, Traes_3AS_71F94AFB2, Traes_3AS_72415C303,
Traes_3AS_7AAD094C2, Traes_3AS_9151583B9, Traes_3AS_A3BAAF832, Traes_3AS_E8F7CBED7, Traes_3B_111E84A65, Traes_3B_462F915B7, Traes_3B_60C9DF075, Traes_3B_C0B8C503C, Traes_3B_D83FCB6D5, Traes_3B_F054EE033, Traes_3DL_06BA51B96, Traes_3DL_088336BAF, Traes_3DL_0C423F6AE, Traes_3DL_1B22BE35A, Traes_3DL_32E242678, Traes_3DL_3488A5818, Traes_3DL_45BF32B50, Traes_3DL_5C69A4FBD, Traes_3DL_604A0E478, Traes_3DL_61D2FC021, Traes_3DL_65CB93DA2, Traes_3DL_6E0845ACB, Traes_3DL_740865E24, Traes_3DL_7FB057106, Traes_3DL_8D350C11F,
Traes_3DL_93E3B91EA, Traes_3DL_A5FC382DE, Traes_3DL_C4603FF9C, Traes_3DL_CA8A0548F, Traes_3DL_DD1062015, Traes_3DL_E436E0600, Traes_3DL_F2E4FF6E6, Traes_3DS_2FCBB1C59, Traes_3DS_3F016F8BB, Traes_3DS_462A2F356, Traes_3DS_463AD5880, Traes_3DS_4D86C4E28, Traes_3DS_568CD2610, Traes_3DS_70A69816D, Traes_3DS_8CC2103BB, Traes_3DS_C05D65AE6, Traes_3DS_C420774D8, Traes_3DS_F7A3EA05D, Traes_3DS_F83278420, Traes_4AL_028BD4D07, Traes_4AL_199EE1839, Traes_4AL_1BB265963, Traes_4AL_360D370FF, Traes_4AL_43C7643F7, Traes_4AL_48AFC759F,
Traes_4AL_502C027ED, Traes_4AL_552786FF7, Traes_4AL_567014050, Traes_4AL_5E86DF14B, Traes_4AL_6252B0BA0, Traes_4AL_76CB2DE24, Traes_4AL_788EFF97E, Traes_4AL_806964CE1, Traes_4AL_97FC445F4, Traes_4AL_9BE72363C, Traes_4AL_AAB4A4DDB, Traes_4AL_B1EF77D9E, Traes_4AL_B55D258F1, Traes_4AL_BB3B91394, Traes_4AL_D10C2BC2D1, Traes_4AL_D883FDB1D, Traes_4AL_DC57F1ACA, Traes_4AL_DED61AE35, Traes_4AS_387FD5175, Traes_4AS_3E6A230A6, Traes_4AS_43C7643F7, Traes_4AS_491EF4D7F, Traes_4AS_56B8F305C, Traes_4AS_738E30DBD, Traes_4AS_B163648BA,
Traes_4AS_B4F7E4B22, Traes_4AS_EFC609145, Traes_4AS_FE27AD00B, Traes_4AS_FE32D3562, Traes_4BL_0470EB25F, Traes_4BL_0E455CCE8, Traes_4BL_1B956BDC2, Traes_4BL_1F4A30599, Traes_4BL_2504383B0, Traes_4BL_327306008, Traes_4BL_3E90C89A81, Traes_4BL_43C7643F7, Traes_4BL_455C9E392, Traes_4BL_4C9A415F3, Traes_4BL_4E798449D, Traes_4BL_5DC1FA83D, Traes_4BL_6B8E3A2C4, Traes_4BL_7B7DC70C5, Traes_4BL_BF6E8B5D6, Traes_4BL_E4DFC0FB0, Traes_4BL_F1FE29573, Traes_4BS_01F7AC2E3, Traes_4BS_095DC0EB9, Traes_4BS_0ECAB85C2, Traes_4BS_37569EA13,
Traes_4BS_591F7718A, Traes_4BS_7A3875F22, Traes_4BS_821DF1975, Traes_4BS_A155A5ADC, Traes_4BS_AB8E1AD32, Traes_4BS_B38C92CDF, Traes_4BS_FC1DB7643, Traes_4DL_1DA6E15C8, Traes_4DL_43C7643F7, Traes_4DL_5D456220B1, Traes_4DL_5E010A8E2, Traes_4DL_6185A7005, Traes_4DL_62ED36ACE, Traes_4DL_6BD6BE9F0, Traes_4DL_7B7B7B0A8, Traes_4DL_C10103F99, Traes_4DL_C45CC74F7, Traes_4DL_CC65B5F2C, Traes_4DL_D9779FFB2, Traes_4DL_DA4DDEE91, Traes_4DL_EE377BC58, Traes_4DL_F21E612FF, Traes_4DL_F43569B45, Traes_4DL_FB9159F30, Traes_4DS_0CFD9B88F,
Traes_4DS_317846363, Traes_4DS_35B7588EB, Traes_4DS_43C7643F7, Traes_4DS_79C8545AB, Traes_4DS_7A016C2E4, Traes_4DS_7A8E5A2B5, Traes_4DS_8BBA5B5A4, Traes_4DS_8DF2A01C2, Traes_4DS_9BC03DB2B, Traes_4DS_A90FD0CBD, Traes_4DS_ABE885434, Traes_4DS_B2986952C, Traes_4DS_B6A66F9B4, Traes_4DS_FA4AC836E, Traes_5AL_0F8A92CEA, Traes_5AL_153CDE41D, Traes_5AL_3BB1F6364, Traes_5AL_43C7643F7, Traes_5AL_43C7643F71, Traes_5AL_4675ECC59, Traes_5AL_477A14FEE, Traes_5AL_51CABFBA3, Traes_5AL_614B7346D, Traes_5AL_7AC12A716, Traes_5AL_7C6682489,
Traes_5AL_7CA51731A, Traes_5AL_833A3E425, Traes_5AL_9A9CE7530, Traes_5AL_A443E1D0F, Traes_5AL_B0DA241FA, Traes_5AL_B7DE48963, Traes_5AL_B7EC7B678, Traes_5AL_D9A4DFF71, Traes_5AL_F30A5E7F8, Traes_5AL_F31F6E9EA, Traes_5AS_1F268252F, Traes_5AS_271BC252B, Traes_5AS_3B57C3513, Traes_5AS_43C7643F7, Traes_5AS_BF0DC6D2C, Traes_5AS_DADF57D4A, Traes_5BL_08AD9048F, Traes_5BL_116C5CE7C, Traes_5BL_1C627A5B2, Traes_5BL_29ACBAE90, Traes_5BL_2A5FEB59F1, Traes_5BL_2F8D8EC8D, Traes_5BL_36B495DAF, Traes_5BL_43C7643F7, Traes_5BL_4FE4A2935,
Traes_5BL_5643103E8, Traes_5BL_775D43287, Traes_5BL_7DD5EA2B9, Traes_5BL_7F56360BF, Traes_5BL_86A6A1185, Traes_5BL_8B97FFA65, Traes_5BL_8F67396AE, Traes_5BL_9F06DE86D, Traes_5BL_A89BFEF6C, Traes_5BL_AA5D6018A, Traes_5BL_B3D356607, Traes_5BL_B6F59E7B61, Traes_5BL_BCEB326F1, Traes_5BL_CC850DA60, Traes_5BL_D8D745F37, Traes_5BL_E20E93CDB, Traes_5BL_E387CFB8A, Traes_5BL_EB05716F5, Traes_5BL_FFE442D18, Traes_5BS_0BAC07136, Traes_5BS_57A319765, Traes_5BS_7147F1AEC, Traes_5BS_7E933EBDC, Traes_5BS_99957C738, Traes_5BS_CFBE4B8F1,
Traes_5BS_E3A048AAC, Traes_5BS_EECDBAD1A, Traes_5DL_352EABC97, Traes_5DL_39B174FCC, Traes_5DL_3B3871017, Traes_5DL_43C7643F7, Traes_5DL_45969D3FD, Traes_5DL_4ACB22AA0, Traes_5DL_67A38E9B7, Traes_5DL_7503D50CA, Traes_5DL_75A33BF74, Traes_5DL_7735B6C19, Traes_5DL_7D04C8E67, Traes_5DL_83426C5FA, Traes_5DL_834E4B05E, Traes_5DL_8492D9716, Traes_5DL_A06F1CBF1, Traes_5DL_A17C50575, Traes_5DL_B38888391, Traes_5DL_B44C3E880, Traes_5DL_B78355FA0, Traes_5DL_C9629897C, Traes_5DL_CDDC74AB9, Traes_5DL_D1E86E162, Traes_5DL_D3C626C21,
Traes_5DL_DC5786149, Traes_5DL_E3530AEAC, Traes_5DL_E39565370, Traes_5DL_EDDFDB6FE, Traes_5DL_F09035AC5, Traes_5DL_F4B76331A, Traes_5DL_F5459AE28, Traes_5DL_FC5E1C178, Traes_5DS_0CF0A198C, Traes_5DS_1B8837D63, Traes_5DS_1EE529446, Traes_5DS_4825FE09C, Traes_5DS_7EA171D66, Traes_5DS_CE69C025E, Traes_5DS_DFFC6BA30, Traes_6AL_2C6471F13, Traes_6AL_43C7643F7, Traes_6AL_5AFEEF18D, Traes_6AL_5AFEEF18D1, Traes_6AL_5AFEEF18D2, Traes_6AL_6D92F1CFE, Traes_6AL_8FCB62F35, Traes_6AL_A5C74F8BD, Traes_6AL_A745C3343, Traes_6AL_A846FC781,
Traes_6AL_BD8BEBB30, Traes_6AL_F7B9B052B, Traes_6AL_FDF023AF6, Traes_6AS_179DEDD57, Traes_6AS_24E61E96B, Traes_6AS_2BE85E20D1, Traes_6AS_32EE53CC7, Traes_6AS_356183EC7, Traes_6AS_3753A6F2C, Traes_6AS_42718E291, Traes_6AS_43C7643F7, Traes_6AS_4888D4C3E1, Traes_6AS_6D2AFCF7F, Traes_6AS_72337DA23, Traes_6AS_76B0DB62E, Traes_6AS_C4B235CDE, Traes_6AS_ECC822BE0, Traes_6AS_EEEC60A4E, Traes_6AS_F46BC2035, Traes_6AS_F60EAE1C6, Traes_6BL_080A406A3, Traes_6BL_3D04C0CF7, Traes_6BL_43C7643F7, Traes_6BL_460F4D4A6, Traes_6BL_56E06BDBA,
Traes_6BL_771ADBA19, Traes_6BL_82815DC2E, Traes_6BL_87541F65D, Traes_6BL_8983D9CAE, Traes_6BL_9349720F6, Traes_6BL_A983CF655, Traes_6BL_BBFD955CC, Traes_6BL_C34F29436, Traes_6BL_CF371F1D6, Traes_6BL_F6B73DE38, Traes_6BS_00D311B94, Traes_6BS_101A50628, Traes_6BS_1FF560649, Traes_6BS_21ED7AD44, Traes_6BS_43C7643F7, Traes_6BS_47F1CF9E1, Traes_6BS_5497A3937, Traes_6BS_5500E7783, Traes_6BS_5A782867F, Traes_6BS_7E9D59A18, Traes_6BS_965239D15, Traes_6BS_983E2B9E6, Traes_6BS_A51045ADB, Traes_6BS_A7A690AA7, Traes_6BS_DFFD8D207,
Traes_6BS_E1B9C4447, Traes_6BS_E58F05F1C, Traes_6BS_F67E13A47, Traes_6DL_247700A2D, Traes_6DL_3B2EE54E4, Traes_6DL_43C7643F7, Traes_6DL_878B1A04B, Traes_6DL_9DFF7CA97, Traes_6DL_AA63BDA803, Traes_6DL_C95EE9941, Traes_6DL_F879F0042, Traes_6DS_02C01B7541, Traes_6DS_0F5803ABA, Traes_6DS_2E28C6C1C, Traes_6DS_43BCD40B9, Traes_6DS_43C7643F7, Traes_6DS_4AF05CBB1, Traes_6DS_4B08992E2, Traes_6DS_AD8F57649, Traes_6DS_E028BC43B, Traes_6DS_F56597DB3, Traes_6DS_F5907B97A, Traes_7AL_051AEA32C, Traes_7AL_298529EB9, Traes_7AL_38E309909,
Traes_7AL_43C7643F7, Traes_7AL_469B2EE881, Traes_7AL_6C351FE90, Traes_7AL_7D5C9C885, Traes_7AL_7D5C9C8851, Traes_7AL_7D5C9C8852, Traes_7AL_7D5C9C8853, Traes_7AL_819EA90CB, Traes_7AL_8EB8D2E42, Traes_7AL_90073BBB2, Traes_7AL_ADAC59D80, Traes_7AL_B5A390A35, Traes_7AL_B88F6A3D3, Traes_7AL_BDB97667C, Traes_7AL_DE19C3E97, Traes_7AL_E6265F006, Traes_7AS_06E059EAB, Traes_7AS_0855FB0A1, Traes_7AS_233250416, Traes_7AS_2DA605C83, Traes_7AS_43C7643F7, Traes_7AS_4D0A6A5A0, Traes_7AS_51069274F, Traes_7AS_55C7C4970, Traes_7AS_55DBE8588,
Traes_7AS_57FF726A2, Traes_7AS_6A3252157, Traes_7AS_8B6443B0B, Traes_7AS_A7EB46099, Traes_7AS_AA17934EB, Traes_7AS_B2E3BD9B0, Traes_7AS_C240A2734, Traes_7AS_C8B1BB7DC, Traes_7AS_CF006A72F, Traes_7AS_D98023CD4, Traes_7AS_E00EAE0C9, Traes_7AS_E00EAE0C91, Traes_7AS_E00EAE0C92, Traes_7AS_EE129CD25, Traes_7AS_F43EAD264, Traes_7AS_F94F0E1F6, Traes_7BL_43C7643F72, Traes_7BL_577C66BB8, Traes_7BL_577C66BB81, Traes_7BL_620930607, Traes_7BL_6FA1EBA7E, Traes_7BL_703270B0B, Traes_7BL_7732B5F3E, Traes_7BL_7C90B7B93, Traes_7BL_83946C3EC,
Traes_7BL_ACCC05746, Traes_7BL_C3CE8540D, Traes_7BL_CA4C347E1, Traes_7BL_E7D616597, Traes_7BL_FD1E970C5, Traes_7BS_1F3BC5040, Traes_7BS_32A05019A, Traes_7BS_415306378, Traes_7BS_43C7643F7, Traes_7BS_69593C2A4, Traes_7BS_81485DF36, Traes_7BS_819AA1BA6, Traes_7BS_96598995D, Traes_7BS_EF0C06C5F, Traes_7DL_05D8EE60F, Traes_7DL_0ACD47ECC, Traes_7DL_189EE1BC6, Traes_7DL_25BFFB161, Traes_7DL_2CC8CE29E, Traes_7DL_3EECFACC5, Traes_7DL_42BBAEBA5, Traes_7DL_43C7643F7, Traes_7DL_561992CB1, Traes_7DL_71905FA7B, Traes_7DL_82E920C2F,
Traes_7DL_83B926810, Traes_7DL_86B6A31F5, Traes_7DL_9256F6D94, Traes_7DL_ABB003F62, Traes_7DL_BEDBC6302, Traes_7DL_C5BA0EF55, Traes_7DL_C681F3459, Traes_7DL_C69A46ED8, Traes_7DL_CDB96268D, Traes_7DL_DC0E268FC, Traes_7DL_F652F42F0, Traes_7DS_022563CD0, Traes_7DS_0592095C8, Traes_7DS_3A67D4B2A, Traes_7DS_3F051D22A, Traes_7DS_45FF52B59, Traes_7DS_47182BB98, Traes_7DS_4D232A410, Traes_7DS_5EAE58769, Traes_7DS_6F3F9F7D9, Traes_7DS_762AD5768, Traes_7DS_87C7DF814, Traes_7DS_8908B158C, Traes_7DS_89DCB8F45, Traes_7DS_8D686A3E9,
Traes_7DS_9EB6C3749, Traes_7DS_A3EB5BFEB, Traes_7DS_B77A3EAD8, Traes_7DS_C759034C4, Traes_7DS_CFC07E512, Traes_7DS_F0B9D289F, Traes_7DS_F0F993001, Traes_7DS_F57A233B7

Regulon: Traes_2BS_10A8CAB27 targets
